One subsystem of EMBL GEMs Desulfotomaculum thermosubterraneum DSM 16057, a genome-scale metabolic model of Desulfotomaculum thermosubterraneum DSM 16057: 16 reactions and 24 genes.
The model file names no subsystems; reactions are grouped by the subsystem or pathway that their identifiers have in BiGG, VMH, KEGG or MetaCyc, so a group may be only a fragment of its pathway.

1. Enolase, EC 4.2.1.11
   D-Glycerate 2-phosphate <=> H2O + Phosphoenolpyruvate  (cytosol)
   Genes: WP_072867273.1

2. Pyruvate kinase, EC 2.7.1.40
   ADP + H+ + Phosphoenolpyruvate => ATP + Pyruvate  (cytosol)
   Genes: WP_072866784.1 or WP_072870529.1

3. L-lactate dehydrogenase, EC 1.1.1.27
   L-Lactate + NAD+ <=> H+ + NADH + Pyruvate  (cytosol)
   Genes: WP_072867854.1

4. Fructose 6-phosphate aldolase, EC 4.1.2
   D-Fructose 6-phosphate <=> Dihydroxyacetone + Glyceraldehyde 3-phosphate  (cytosol)

5. Fructose-bisphosphate aldolase, EC 4.1.2.13
   D-Fructose 1,6-bisphosphate <=> Dihydroxyacetone phosphate + Glyceraldehyde 3-phosphate  (cytosol)
   Genes: WP_072870602.1

6. Triose-phosphate isomerase, EC 5.3.1.1
   Dihydroxyacetone phosphate <=> Glyceraldehyde 3-phosphate  (cytosol)
   Genes: WP_072867270.1 or WP_072867271.1

7. Glyceraldehyde-3-phosphate dehydrogenase, EC 1.2.1.59
   Glyceraldehyde 3-phosphate + NAD+ + Phosphate <=> 3-Phospho-D-glyceroyl phosphate + H+ + NADH  (cytosol)
   Genes: WP_072867269.1 or WP_072867676.1

8. Glyceraldehyde-3-phosphate dehydrogenase (NAD(P)+) (phosphorylating), EC 1.2.1.59
   3-Phospho-D-glyceroyl phosphate + H+ + NADPH => Glyceraldehyde 3-phosphate + NADP+ + Phosphate  (cytosol)
   Genes: WP_072867269.1

9. Phosphoglycerate kinase, EC 2.7.2.3
   3-Phospho-D-glycerate + ATP <=> 3-Phospho-D-glyceroyl phosphate + ADP  (cytosol)
   Genes: WP_072867270.1

10. Glycine-cleavage complex, EC 1.8.1.4
   NAD+ + Dihydrolipolprotein => H+ + NADH + Lipoylprotein  (cytosol)
   Genes: WP_072868440.1 or (WP_072868434.1 and WP_072868440.1 and WP_072870828.1 and WP_072870830.1) or (WP_072868440.1 and WP_072870826.1 and WP_072870828.1 and WP_072870830.1)

11. Hexokinase (D-glucose:ATP), EC 2.7.1.2
   ATP + D-Glucose => ADP + D-Glucose 6-phosphate + H+  (cytosol)
   Genes: WP_072867261.1

12. Phosphofructokinase, EC 2.7.1.11
   ATP + D-Fructose 6-phosphate => ADP + D-Fructose 1,6-bisphosphate + H+  (cytosol)
   Genes: WP_072867564.1 or WP_072870531.1

13. Phosphoglycerate mutase, EC 5.4.2.12
   D-Glycerate 2-phosphate <=> 3-Phospho-D-glycerate  (cytosol)
   Genes: WP_072867272.1 or WP_072870780.1 or WP_072871026.1

14. Glycogen phosphorylase
   Glycogen + Phosphate => D-Glucose 1-phosphate  (cytosol)
   Genes: WP_072866880.1 or WP_072867262.1

15. Glucose-1-phosphate adenylyltransferase, EC 2.7.7.27
   ATP + D-Glucose 1-phosphate + H+ => ADPglucose + Diphosphate  (cytosol)

16. Glycogen synthase (ADPGlc), EC 2.4.1.21
   ADPglucose => ADP + Glycogen + H+  (cytosol)
   Genes: WP_072866851.1 or WP_072871077.1

Subsystem: Glycolysis / Gluconeogenesis